Pathway: Cadherin signaling - Anas acuta (northern pintail)
KEGG pathway aacu04519
Organism: Anas acuta (northern pintail) (Eukaryotes > Animals > Birds > Anseriformes)
The steps and any description are KEGG's general ones. This genome's genes are matched to them by orthology.
Only part of this genome's gene assignments is listed here.

Interactions and regulation (reference wiring, genes placed by orthology):
  Key: -> activation, -| inhibition, => induced expression, =| repressed expression, --- binding, -+- dissociation, ..> indirect effect, -/- lost interaction, ... state change.
  the complex of WASF1 + ABI2 + BRK1 + NCKAP1 + CYFIP1/CYFIP2 -> ARPC5L group (ARPC5L, ARPC5, ARPC3, ARPC1B, ARPC1A, ACTR3B, ACTR3, ACTR2, ARPC2)
  ARPC5L group -> ACTG1/ACTB/137863032 [ACTB_G1]
  WNT16 group (WNT16, WNT4, WNT1, WNT2B, WNT2, WNT5B, WNT5A, WNT6, WNT7B, WNT7A, WNT10A, WNT11, 137864838 [WNT4], 137863769 [WNT11]) -> the complex of LRP6/LRP5 + FZD10 group (FZD10, FZD9, FZD2, FZD8, FZD5, FZD3, FZD1, FZD7, FZD4, FZD6)
  the complex of LRP6/LRP5 + FZD10 group -> DVL1/DVL3
  DVL1/DVL3 -| the complex of GSK3B + AXIN1/AXIN2 + APC2/APC
  CDH4 group (CDH4, CDH5, CDH11, CDH12, CDH15, CDH26, CDH23, CDH1, 137861662 [CDH3], 137861663 [CDH1]) -+- CTNND1/CTNND2; CTNNB1
  CTNND1/CTNND2 -> VAV2/VAV1/VAV3
  CTNND1/CTNND2 -| RHOA
  VAV2/VAV1/VAV3 -> CDC42; RAC1/RAC2/RAC3
  RHOA -> ROCK1/ROCK2
  ROCK1/ROCK2 -> CHUK/IKBKB (indirect effect)
  CHUK/IKBKB phosphorylates NFKBIA
  NFKBIA -+- the complex of NFKB1 + RELA
  CTNNB1 -> CTNNB1 (indirect effect)
  CTNNB1 -+- CTNNA2/CTNNA3/CTNNA1
  CTNNB1 -> the complex of LEF1/TCF7/TCF7L2 + EP300/CREBBP
  CTNNA2/CTNNA3/CTNNA1 -| CHUK/IKBKB
  GSK3B -| CTNNB1 (phosphorylation)
  AXIN1/AXIN2 -> the complex of GSK3B + APC2/APC + CSNK1A1
  PTK2B -| RAC1/RAC2/RAC3
  PTK2B -| GSK3B (phosphorylation)
  RAC1/RAC2/RAC3 -> WASF1
  PPP1R1B -| PPP1CC/PPP1CB/PPP1CA
  CDH4 group --- CTNNB1; JUP; CTNND1/CTNND2
  CDH4 group -> EGFR/ERBB2; FGFR1; MET; FLT4/KDR; IGF1R; PDGFRA/PDGFRB
  CTNND1/CTNND2 -> ARHGAP35
  ARHGAP35 -| RHOA
  JUP --- CTNNA2/CTNNA3/CTNNA1
  CTNNA2/CTNNA3/CTNNA1 --- LIMD1/WTIP; ACTG1/ACTB/137863032 [ACTB_G1]; AFDN/VCL/ACTN1
  CTNNA2/CTNNA3/CTNNA1 -> NF2/137842079 [NF2]
  LIMD1/WTIP -> the complex of TEAD3/TEAD1/TEAD4 + YAP1/WWTR1 (indirect effect)
  LIMD1/WTIP -| LATS2/LATS1
  LATS2/LATS1 -| the complex of TEAD3/TEAD1/TEAD4 + YAP1/WWTR1 (phosphorylation)
  AFDN/VCL/ACTN1 --- ACTG1/ACTB/137863032 [ACTB_G1]
  CTNNB1 --- CTNNA2/CTNNA3/CTNNA1
  NF2/137842079 [NF2] -> SAV1
  SAV1 -> LATS2/LATS1 (phosphorylation)
  PCDH20 group (PCDH20, PCDH9, PCDH7, PCDH11X, PCDH1) -| PPP1CC/PPP1CB/PPP1CA; CTNNB1
  PCDH8 group (PCDH8, PCDH17, PCDH10, PCDH18, PCDH19, PCDH12, 137864373 [PCDH12_17_18]) -> the complex of GSK3B + APC2/APC + CSNK1A1 (indirect effect)
  PCDH8 group -> TAOK3/TAOK1
  PCDH8 group --- CDH11
  TAOK3/TAOK1 -> MAP2K3 (phosphorylation)
  MAP2K3 -> MAPK13 group (MAPK13, MAPK14, MAPK12, MAPK11) (phosphorylation)
  MAPK13 group -> the complex of PCDH8 group + TAOK3/TAOK1
  EGFR/ERBB2 -> RRAS2 group (RRAS2, MRAS, HRAS, KRAS, NRAS) (indirect effect)
  RRAS2 group -> RAF1
  RAF1 -> MAP2K1/MAP2K2 (phosphorylation)
  MAP2K1/MAP2K2 -> MAPK1 (phosphorylation)
  PCDH8 group --- GABRR3 group (GABRR3, GABRA2, GABRA4, GABRA5, GABRA1, GABRA6, GABRB1, GABRB3, GABRB2, GABRD, GABRG1, GABRG3, GABRG2, GABRP, 137863664 [GABRA], 137863692 [GABRE], 137859270 [GABRP], 137863712 [GABRQ]); the complex of WASF1 + ABI2 + BRK1 + NCKAP1 + CYFIP1/CYFIP2
  the complex of WASF1 + ABI2 + BRK1 + NCKAP1 + CYFIP1/CYFIP2 -> ARPC5L group
  ACTG1/ACTB/137863032 [ACTB_G1] -> GABRR3 group (indirect effect)
  PKP2 -> YAP1/WWTR1 (indirect effect)
  SHOC2 -> RRAS2 group
  PCDH15 --- CDH23
  CDH23 --- USH1C/USH1G
  USH1C/USH1G --- MYO1H group (MYO1H, MYO1C, MYO1D, MYO1F, MYO1A, MYO1G, MYO1B, MYO1E, MYO7A)
  CDH23 --- PCDH15
  PCDH15 --- the complex of LHFPL5 group (LHFPL5, LHFPL2, LHFPL3, LHFPL6, LHFPL4) + TMIE + TMC6 group (TMC6, TMC1, TMC2, TMC3, TMC5, TMC7) + CIB2
  WNT16 group -> the complex of LRP6/LRP5 + FZD10 group
  the complex of LRP6/LRP5 + FZD10 group -> CTNNB1 (indirect effect)
  CTNNB1 -> the complex of LEF1/TCF7/TCF7L2 + EP300/CREBBP
  DSG2/137851052 [DSG4] --- the complex of PKP3/PKP2 + DSP + JUP
  DSG2/137851052 [DSG4] -> GJA1; SCN3B group (SCN3B, SCN2B, SCN4B, 137852076 [SCN5A]) (indirect effect)
  the complex of PKP3/PKP2 + DSP + JUP --- DES group (DES, VIM, 137844565 [KRT1], 137844617 [KRT1])
  JUP -| CTNNB1
  FAT4 --- AMOTL1/AMOTL2; the complex of MPDZ + PALS1; ATN1/RERE
  CELSR3/CELSR2/CELSR1 --- the complex of CELSR3/CELSR2/CELSR1 + VANGL2/VANGL1
  FAT3/FAT1/FAT2 --- ATN1/RERE; ABI2 group (ABI2, NCKAP1, CYFIP1, CYFIP2, BRK1, WASF1); ENAH/VASP
  VANGL2/VANGL1 -> PRICKLE1/PRICKLE2
  WNT5B group (WNT5B, WNT5A, WNT11, 137863769 [WNT11]) -> the complex of CELSR3/CELSR2/CELSR1 + FZD10 group
  the complex of CELSR3/CELSR2/CELSR1 + FZD10 group -> the complex of DVL1/DVL3 + ANKRD6
  the complex of DVL1/DVL3 + ANKRD6 -> DAAM2/DAAM1
  the complex of DVL1/DVL3 + ANKRD6 -> RAC1/RAC2/RAC3 (indirect effect)
  DAAM2/DAAM1 -+- RHOA
  RHOA -> MAPK10/MAPK8/MAPK9 (indirect effect)
  RAC1/RAC2/RAC3 -> MAPK10/MAPK8/MAPK9 (indirect effect)

Genes:
  WNT2B (137844085): wingless-type MMTV integration site family, member 2 [K00182]
  WNT2 (137849681): wingless-type MMTV integration site family, member 2 [K00182]
  WNT4 (137843387): wingless-type MMTV integration site family, member 4 [K00408]
  137864838: wingless-type MMTV integration site family, member 4 [K00408]
  WNT5B (137844615): wingless-type MMTV integration site family, member 5 [K00444]
  WNT5A (137862340): wingless-type MMTV integration site family, member 5 [K00444]
  WNT6 (137858865): wingless-type MMTV integration site family, member 6 [K00445]
  WNT7B (137843169): wingless-type MMTV integration site family, member 7 [K00572]
  WNT7A (137862755): wingless-type MMTV integration site family, member 7 [K00572]
  WNT10A (137858866): wingless-type MMTV integration site family, member 10 [K01357]
  WNT11 (137861450): wingless-type MMTV integration site family, member 11 [K01384]
  137863769: wingless-type MMTV integration site family, member 11 [K01384]
  WNT16 (137849696): wingless-type MMTV integration site family, member 16 [K01558]
  APC2 (137845075): adenomatosis polyposis coli protein [K02085]
  APC (137848613): adenomatosis polyposis coli protein [K02085]
  CTNNB1 (137852675): catenin beta 1 [K02105]
  AXIN1 (137864617): axin 1 [K02157]
  FZD2 (137844535): frizzled 2 [K02235]
  FZD3 (137854944): frizzled 3 [K02329]
  DVL1 (137843262): segment polarity protein dishevelled [K02353]
  DVL3 (137861474): segment polarity protein dishevelled [K02353]
  FZD4 (137848433): frizzled 4 [K02354]
  FZD8 (137852149): frizzled 5/8 [K02375]
  FZD5 (137858380): frizzled 5/8 [K02375]
  FZD6 (137851373): frizzled 6 [K02376]
  FZD1 (137852310): frizzled 1/7 [K02432]
  FZD7 (137858388): frizzled 1/7 [K02432]
  NFKB1 (137856445): nuclear factor NF-kappa-B p105 subunit [K02580]
  TCF7 (137864034): transcription factor 7 [K02620]
  HRAS (137857671): GTPase HRas [K02833]
  FZD10 (137841249): frizzled 9/10 [K02842]
  FZD9 (137842124): frizzled 9/10 [K02842]
  LRP6 (137843354): low density lipoprotein receptor-related protein 5/6 [K03068]
  LRP5 (137857184): low density lipoprotein receptor-related protein 5/6 [K03068]
  GSK3B (137864217): glycogen synthase kinase 3 beta [K03083; EC 2.7.11.26]
  WNT1 (137846015): wingless-type MMTV integration site family, member 1 [K03209]
  EGFR (137852769): epidermal growth factor receptor [K04361; EC 2.7.10.1]
  FGFR1 (137845221): fibroblast growth factor receptor 1 [K04362; EC 2.7.10.1]
  PDGFRA (137855794): platelet-derived growth factor receptor alpha [K04363; EC 2.7.10.1]
  RAF1 (137862488): RAF proto-oncogene serine/threonine-protein kinase [K04366; EC 2.7.11.1]
  MAP2K1 (137863371): mitogen-activated protein kinase kinase 1 [K04368; EC 2.7.12.2]
  MAP2K2 (137844890): mitogen-activated protein kinase kinase 2 [K04369; EC 2.7.12.2]
  MAPK1 (137841209): mitogen-activated protein kinase 1/3 [K04371; EC 2.7.11.24]
  AXIN2 (137841682): axin 2 [K04385]
  RAC1 (137864702): Ras-related C3 botulinum toxin substrate 1 [K04392]
  CDC42 (137843252): cell division control protein 42 [K04393]
  TAOK3 (137841164): thousand and one amino acid protein kinase [K04429; EC 2.7.11.1]
  TAOK1 (137842255): thousand and one amino acid protein kinase [K04429; EC 2.7.11.1]
  MAP2K3 (137864684): mitogen-activated protein kinase kinase 3 [K04432; EC 2.7.12.2]
  MAPK10 (137855884): mitogen-activated protein kinase 8/9/10 (c-Jun N-terminal kinase) [K04440; EC 2.7.11.24]
  MAPK8 (137859146): mitogen-activated protein kinase 8/9/10 (c-Jun N-terminal kinase) [K04440; EC 2.7.11.24]
  MAPK9 (137864023): mitogen-activated protein kinase 8/9/10 (c-Jun N-terminal kinase) [K04440; EC 2.7.11.24]
  MAPK13 (137844183): p38 MAP kinase [K04441; EC 2.7.11.24]
  MAPK14 (137844185): p38 MAP kinase [K04441; EC 2.7.11.24]
  MAPK12 (137849723): p38 MAP kinase [K04441; EC 2.7.11.24]
  MAPK11 (137849724): p38 MAP kinase [K04441; EC 2.7.11.24]
  CHUK (137859128): inhibitor of nuclear factor kappa-B kinase subunit alpha [K04467; EC 2.7.11.10]
  TCF7L2 (137859491): transcription factor 7-like 2 [K04491]
  LEF1 (137856490): lymphoid enhancer-binding factor 1 [K04492]
  EP300 (137848266): E1A/CREB-binding protein [K04498; EC 2.3.1.48]
  CREBBP (137865027): E1A/CREB-binding protein [K04498; EC 2.3.1.48]
  PSEN1 (137857488): presenilin 1 [K04505; EC 3.4.23.-]
  VANGL2 (137845477): vang-like [K04510]
  VANGL1 (137864100): vang-like [K04510]
  PRICKLE1 (137849622): prickle [K04511]
  PRICKLE2 (137862280): prickle [K04511]
  DAAM2 (137853810): dishevelled associated activator of morphogenesis [K04512]
  DAAM1 (137856745): dishevelled associated activator of morphogenesis [K04512]
  RHOA (137862711): Ras homolog gene family, member A [K04513]
  ROCK1 (137850930): Rho-associated protein kinase 1 [K04514; EC 2.7.11.39]
  PSEN2 (137853501): presenilin 2 [K04522; EC 3.4.23.-]
  CELSR1 (137849764): cadherin EGF LAG seven-pass G-type receptor 1 [K04600]
  CELSR2 (137843849): cadherin EGF LAG seven-pass G-type receptor 2 [K04601]
  CELSR3 (137862273): cadherin EGF LAG seven-pass G-type receptor 3 [K04602]
  NFKBIA (137857160): NF-kappa-B inhibitor alpha [K04734]
  RELA (137846778): transcription factor p65 [K04735]
  137852076: voltage-gated sodium channel type V alpha [K04838]
  SCN2B (137843708): voltage-gated sodium channel type II beta [K04846]
  SCN3B (137843830): voltage-gated sodium channel type III beta [K04847]
  SCN4B (137843706): voltage-gated sodium channel type IV beta [K04848]
  ERBB2 (137844494): receptor tyrosine-protein kinase erbB-2 [K05083; EC 2.7.10.1]
  IGF1R (137863005): insulin-like growth factor 1 receptor [K05087; EC 2.7.10.1]
  PDGFRB (137864407): platelet-derived growth factor receptor beta [K05089; EC 2.7.10.1]
  FLT4 (137864132): FMS-like tyrosine kinase 4 [K05097; EC 2.7.10.1]
  KDR (137855797): kinase insert domain protein receptor [K05098; EC 2.7.10.1]
  MET (137849676): proto-oncogene tyrosine-protein kinase Met [K05099; EC 2.7.10.1]
  RYK (137861188): RYK receptor-like tyrosine kinase [K05128; EC 2.7.10.1]
  GABRA2 (137855754): gamma-aminobutyric acid receptor subunit alpha [K05175]
  GABRA4 (137855755): gamma-aminobutyric acid receptor subunit alpha [K05175]
  GABRA5 (137856218): gamma-aminobutyric acid receptor subunit alpha [K05175]
  137863664: gamma-aminobutyric acid receptor subunit alpha [K05175]
  GABRA1 (137864029): gamma-aminobutyric acid receptor subunit alpha [K05175]
  GABRA6 (137864388): gamma-aminobutyric acid receptor subunit alpha [K05175]
  GABRB1 (137855757): gamma-aminobutyric acid receptor subunit beta [K05181]
  GABRB3 (137856206): gamma-aminobutyric acid receptor subunit beta [K05181]
  GABRB2 (137864030): gamma-aminobutyric acid receptor subunit beta [K05181]
  GABRD (137843403): gamma-aminobutyric acid receptor subunit delta [K05184]
  137863692: gamma-aminobutyric acid receptor subunit epsilon [K05185]
  GABRG1 (137855753): gamma-aminobutyric acid receptor subunit gamma [K05186]
  GABRG3 (137856223): gamma-aminobutyric acid receptor subunit gamma [K05186]
  GABRG2 (137864031): gamma-aminobutyric acid receptor subunit gamma [K05186]
  137859270: gamma-aminobutyric acid receptor subunit pi [K05189]
  GABRP (137864066): gamma-aminobutyric acid receptor subunit pi [K05189]
  GABRR3 (137861377): gamma-aminobutyric acid receptor subunit rho-3 [K05190]
  137863712: gamma-aminobutyric acid receptor subunit theta [K05192]
  ATN1 (137865040): atrophin-1 (dentatorubral-pallidoluysian atrophy protein) [K05626]
  RERE (137843308): arginine-glutamic acid dipeptide repeats protein [K05628]
  137861663: cadherin 1, type 1, E-cadherin [K05689]
  CDH1 (137861795): cadherin 1, type 1, E-cadherin [K05689]
  CTNND1 (137857814): catenin (cadherin-associated protein), delta 1 [K05690]
  CTNNA2 (137855439): catenin alpha [K05691]
  CTNNA3 (137859113): catenin alpha [K05691]
  CTNNA1 (137864230): catenin alpha [K05691]
  ACTG1 (137841710): actin beta/gamma 1 [K05692]
  137863032: actin beta/gamma 1 [K05692]
  ACTB (137864652): actin beta/gamma 1 [K05692]
  ACTN1 (137857534): actinin alpha 1/4 [K05699]
  VCL (137859825): vinculin [K05700]
  AFDN (137853987): afadin [K05702]
  PTK2 (137851529): focal adhesion kinase 1 [K05725; EC 2.7.10.2]
  VAV2 (137842483): guanine nucleotide exchange factor VAV [K05730]
  VAV1 (137846388): guanine nucleotide exchange factor VAV [K05730]
  VAV3 (137860150): guanine nucleotide exchange factor VAV [K05730]
  ARHGAP35 (137848973): glucocorticoid receptor DNA-binding factor 1 [K05732]
  ENAH (137853592): enabled [K05746]
  CYFIP1 (137856251): cytoplasmic FMR1 interacting protein [K05749]
  CYFIP2 (137864133): cytoplasmic FMR1 interacting protein [K05749]
  NCKAP1 (137858514): NCK-associated protein 1 [K05750]
  ABI2 (137858341): abl interactor 2 [K05751]
  BRK1 (137862728): chromosome 3 open reading frame 10 [K05752]
  WASF1 (137854393): WAS protein family, member 1 [K05753]
  ARPC5L (137842454): actin related protein 2/3 complex, subunit 5 [K05754]
  ARPC5 (137860750): actin related protein 2/3 complex, subunit 5 [K05754]
  ARPC3 (137841496): actin related protein 2/3 complex, subunit 3 [K05756]
  ARPC1B (137864977): actin related protein 2/3 complex, subunit 1A/1B [K05757]
  ARPC1A (137864978): actin related protein 2/3 complex, subunit 1A/1B [K05757]
  ARPC2 (137858850): actin related protein 2/3 complex, subunit 2 [K05758]
  PTK2B (137854979): focal adhesion kinase 2 [K05871; EC 2.7.10.2]
  PALS1 (137857553): MAGUK p55 subfamily member 5 [K06091]
  MPDZ (137847741): multiple PDZ domain protein [K06095]
  AMOTL1 (137849640): angiomotin like [K06104]
  AMOTL2 (137861185): angiomotin like [K06104]
  NCSTN (137845410): nicastrin [K06171]
  APH1A (137845788): gamma-secretase subunit APH-1 [K06172]
  137848034: gamma-secretase subunit APH-1 [K06172]
  PPP1CC (137841505): serine/threonine-protein phosphatase PP1 catalytic subunit [K06269; EC 3.1.3.16]
  PPP1CB (137853833): serine/threonine-protein phosphatase PP1 catalytic subunit [K06269; EC 3.1.3.16]
  PPP1CA (137857284): serine/threonine-protein phosphatase PP1 catalytic subunit [K06269; EC 3.1.3.16]
  VASP (137846583): vasodilator-stimulated phosphoprotein [K06274]
  CDH5 (137862062): cadherin 5, type 2, VE-cadherin [K06533]
  YWHAE (137842411): 14-3-3 protein epsilon [K06630]
  ADAM10 (137862944): disintegrin and metalloproteinase domain-containing protein 10 [K06704; EC 3.4.24.81]
  137861662: cadherin 3, type 1, P-cadherin [K06796]
  CDH4 (137865570): cadherin 4, type 1, R-cadherin [K06797]
  CDH11 (137862064): cadherin 11, type 2, OB-cadherin [K06803]
  CDH12 (137850616): cadherin 12, type 2, N-cadherin 2 [K06804]
  CDH15 (137862142): cadherin 15, M-cadherin [K06809]
  CDH23 (137859764): cadherin 23 [K06813]
  IKBKB (137845183): inhibitor of nuclear factor kappa-B kinase subunit beta [K07209; EC 2.7.11.10]
  GJA1 (137854312): gap junction alpha-1 protein [K07372]
  DSG2 (137851053): desmoglein 2 [K07597]
  137851052: desmoglein 4 [K07599]
  137844565: keratin, type I cytoskeletal 19 [K07604]
  137844617: keratin, type I cytoskeletal 13-like [K07604]
  VIM (137852266): vimentin [K07606]
  DES (137859014): desmin [K07610]
  KRAS (137842080): GTPase KRas [K07827]
  NRAS (137843978): GTPase NRas [K07828]
  RRAS2 (137857964): Ras-related protein R-Ras2 [K07830]
  MRAS (137858948): Ras-related protein M-Ras [K07831]
  RAC2 (137847334): Ras-related C3 botulinum toxin substrate 2 [K07860]
  RAC3 (137841575): Ras-related C3 botulinum toxin substrate 3 [K07861]
  LATS2 (137850784): serine/threonine-protein kinase LATS1/2 [K08791; EC 2.7.11.1]
  LATS1 (137854075): serine/threonine-protein kinase LATS1/2 [K08791; EC 2.7.11.1]
  CSNK1A1 (137864247): casein kinase 1, alpha [K08957; EC 2.7.11.1]
  TEAD3 (137844173): transcriptional enhancer factor [K09448]
  TEAD1 (137858023): transcriptional enhancer factor [K09448]
  TEAD4 (137865508): transcriptional enhancer factor [K09448]
  JUP (137844393): junction plakoglobin [K10056]
  MYO1H (137841315): myosin I [K10356]
  MYO1C (137842406): myosin I [K10356]
  MYO1D (137844481): myosin I [K10356]
  MYO1F (137844785): myosin I [K10356]
  MYO1A (137845845): myosin I [K10356]
  MYO1G (137851981): myosin I [K10356]
  MYO1B (137858574): myosin I [K10356]
  MYO1E (137862855): myosin I [K10356]
  MYO7A (137863367): myosin VIIa [K10359]
  DSP (137850574): desmoplakin [K10381]
  PKP2 (137845364): plakophilin 2 [K12642]
  PPP1R1B (137844626): protein phosphatase 1 regulatory subunit 1B [K15494]
  YWHAZ (137851364): 14-3-3 protein beta/theta/zeta [K16197]
  YWHAQ (137854737): 14-3-3 protein beta/theta/zeta [K16197]
  YWHAB (137865332): 14-3-3 protein beta/theta/zeta [K16197]
  YWHAG (137842024): 14-3-3 protein gamma/eta [K16198]
  YWHAH (137865839): 14-3-3 protein gamma/eta [K16198]
  PCDH20 (137853478): protocadherin delta 1 [K16498]
  PCDH9 (137853489): protocadherin delta 1 [K16498]
  PCDH7 (137855679): protocadherin delta 1 [K16498]
  PCDH11X (137863457): protocadherin delta 1 [K16498]
  PCDH1 (137864059): protocadherin delta 1 [K16498]
  PCDH8 (137853349): protocadherin 12/17/18, delta 2 [K16499]
  PCDH17 (137853425): protocadherin 12/17/18, delta 2 [K16499]
  PCDH10 (137855979): protocadherin 12/17/18, delta 2 [K16499]
  PCDH18 (137855987): protocadherin 12/17/18, delta 2 [K16499]
  PCDH19 (137863589): protocadherin 12/17/18, delta 2 [K16499, K28837]
  PCDH12 (137864001): protocadherin 12/17/18, delta 2 [K16499]
  137864373: protocadherin 12/17/18, delta 2 [K16499]
  PCDH15 (137859380): protocadherin-15 [K16500]
  FAT3 (137849427): protocadherin Fat 1/3 [K16506]
  FAT1 (137856256): protocadherin Fat 1/3 [K16506]
  FAT2 (137864037): protocadherin Fat 1/3 [K16506]
  FAT4 (137855956): protocadherin Fat 4 [K16669]
  LIMD1 (137852667): LIM domain-containing protein [K16682]
  WTIP (137861703): LIM domain-containing protein [K16682]
  NF2 (137841103): merlin [K16684]
  137842079: merlin [K16684]
  SAV1 (137856669): scaffold protein salvador [K16686]
  YAP1 (137849924): transcriptional coactivator YAP1 [K16687]
  WWTR1 (137860999): WW domain-containing transcription regulator protein 1 [K16820]
  ACTR2 (137853342): actin-related protein 2 [K17260]
  ROCK2 (137854764): Rho-associated protein kinase 2 [K17388; EC 2.7.11.39]
  ACTR3B (137852103): actin-related protein 3 [K18584]
  ACTR3 (137858908): actin-related protein 3 [K18584]
  SHOC2 (137859452): leucine-rich repeat protein SHOC2 [K19613]
  ANKRD6 (137854488): ankyrin repeat domain-containing protein 6 [K21435]
  USH1C (137857934): harmonin [K21877]
  USH1G (137841900): Usher syndrome type-1G protein [K21878]
  TMC6 (137841885): transmembrane channel-like protein [K21988]
  TMC1 (137848571): transmembrane channel-like protein [K21988]
  TMC2 (137850506): transmembrane channel-like protein [K21988]
  TMC3 (137863287): transmembrane channel-like protein [K21988]
  TMC5 (137864627): transmembrane channel-like protein [K21988]
  TMC7 (137864629): transmembrane channel-like protein [K21988]
  CDH26 (137865209): cadherin 26 [K22658]
  CTNND2 (137850701): catenin delta-2 [K23491]
  CIB2 (137862940): calcium and integrin-binding protein 2 [K23837]
  LHFPL5 (137844190): LHFPL tetraspan subfamily member protein [K23893]
  LHFPL2 (137848147): LHFPL tetraspan subfamily member protein [K23893]
  LHFPL3 (137849815): LHFPL tetraspan subfamily member protein [K23893]
  LHFPL6 (137852199): LHFPL tetraspan subfamily member protein [K23893]
  LHFPL4 (137862336): LHFPL tetraspan subfamily member protein [K23893]
  TMIE (137852010): transmembrane inner ear expressed protein [K23907]
  PKP3 (137857359): plakophilin 3 [K28841]
